# Lysine degradation - Marinibacterium anthonyi
KEGG pathway manh00310
Organism: Marinibacterium anthonyi (Prokaryotes > Bacteria > Alphaproteobacteria > Marinibacterium)
The steps and any description are KEGG's general ones. This genome's genes are matched to them by orthology.
Class: Metabolism > Amino acid metabolism

## Reactions
* 5-Oxopentanoate <=> Glutarate. 5-Oxopentanoate + NAD+ + H2O <=> Glutarate + NADH + H+ (R02401, EC 1.2.1.20). Catalysed by succinate-semialdehyde dehydrogenase / glutarate-semialdehyde dehydrogenase: gabD (LA6_000436).
* Glutaryl-CoA => Crotonoyl-CoA. Glutaryl-CoA + Electron-transferring flavoprotein <=> Crotonoyl-CoA + Reduced electron-transferring flavoprotein + CO2 (R02488, EC 1.3.8.6). Catalysed by glutaryl-CoA dehydrogenase: acdA_2 (LA6_002722).
* Crotonoyl-CoA => (S)-3-Hydroxybutanoyl-CoA. (S)-3-Hydroxybutanoyl-CoA <=> Crotonoyl-CoA + H2O (R03026, EC 4.2.1.17). Catalysed by 3-hydroxyacyl-CoA dehydrogenase / enoyl-CoA hydratase / 3-hydroxybutyryl-CoA epimerase: fadJ (LA6_003803), fadB_2 (LA6_005412); 3-hydroxyacyl-CoA dehydrogenase / enoyl-CoA hydratase / 3-hydroxybutyryl-CoA epimerase / enoyl-CoA isomerase: fadB_3 (LA6_005415).
* (S)-3-Hydroxybutanoyl-CoA <=> Acetoacetyl-CoA. (S)-3-Hydroxybutanoyl-CoA + NAD+ <=> Acetoacetyl-CoA + NADH + H+ (R01975, EC 1.1.1.35). Catalysed by 3-hydroxyacyl-CoA dehydrogenase / enoyl-CoA hydratase / 3-hydroxybutyryl-CoA epimerase: fadJ, fadB_2; 3-hydroxyacyl-CoA dehydrogenase / enoyl-CoA hydratase / 3-hydroxybutyryl-CoA epimerase / enoyl-CoA isomerase: fadB_3.
* Acetoacetyl-CoA => Acetyl-CoA. 2 Acetyl-CoA <=> CoA + Acetoacetyl-CoA (R00238, EC 2.3.1.9). Catalysed by acetyl-CoA C-acetyltransferase: pcaF (LA6_000158), bktB (LA6_000357), phbA (LA6_000956), fadA_1 (LA6_001250), fadA_3 (LA6_003799), fadA_4 (LA6_005413).
* L-Lysine <=> D-Lysine (R00460, EC 5.1.1.10). Catalysed by amino-acid racemase: LA6_004471.
* [Dihydrolipoyllysine-residue succinyltransferase] S-glutaryldihydrolipoyllysine => Glutaryl-CoA. Glutaryl-CoA + Enzyme N6-(dihydrolipoyl)lysine <=> CoA + [Dihydrolipoyllysine-residue succinyltransferase] S-glutaryldihydrolipoyllysine (R02571, EC 2.3.1.61). Catalysed by 2-oxoglutarate dehydrogenase E2 component (dihydrolipoamide succinyltransferase): sucB (LA6_000975).
* Enzyme N6-(dihydrolipoyl)lysine => Enzyme N6-(lipoyl)lysine. Enzyme N6-(dihydrolipoyl)lysine + NAD+ <=> Enzyme N6-(lipoyl)lysine + NADH + H+ (R07618, EC 1.8.1.4). Catalysed by dihydrolipoyl dehydrogenase: lpd3 (LA6_000972), lpd (LA6_002011).
* 5-Aminopentanal => 5-Aminopentanoate. 5-Aminopentanal + NAD+ + H2O <=> 5-Aminopentanoate + NADH + H+ (R12215, EC 1.2.1.19). Catalysed by aminobutyraldehyde dehydrogenase: prr (LA6_003008).
* Acetoacetate + Butanoyl-CoA => Acetoacetyl-CoA. Butanoyl-CoA + Acetoacetate <=> Butanoic acid + Acetoacetyl-CoA (R01365, EC 2.8.3.9). Catalysed by acetate CoA/acetoacetate CoA-transferase alpha subunit: atoD (LA6_004283); acetate CoA/acetoacetate CoA-transferase beta subunit: ctfB (LA6_004284).
* L-Lysine => N6-(L-1,3-Dicarboxypropyl)-L-lysine. N6-(L-1,3-Dicarboxypropyl)-L-lysine + NAD+ + H2O <=> L-Lysine + 2-Oxoglutarate + NADH + H+ (R00715, EC 1.5.1.7). Catalysed by saccharopine dehydrogenase (NAD+, L-lysine forming): LA6_004788.
* D-Lysine <=> 6-Amino-2-oxohexanoate. D-Lysine + 2-Oxo acid <=> 6-Amino-2-oxohexanoate + D-Amino acid (R02851, EC 2.6.1.21). Catalysed by D-alanine transaminase: dat (LA6_000565).
* 4-Trimethylammoniobutanal => 4-Trimethylammoniobutanoate. 4-Trimethylammoniobutanal + NAD+ + H2O <=> 4-Trimethylammoniobutanoate + NADH + H+ (R03283, EC 1.2.1.3). Catalysed by aldehyde dehydrogenase (NAD+): ald_1 (LA6_000228), aldA (LA6_004803), betB_3 (LA6_005227), puuC_2 (LA6_005452), xylC_2 (LA6_005901).
* 4-Trimethylammoniobutanoate => Carnitine. 4-Trimethylammoniobutanoate + 2-Oxoglutarate + Oxygen <=> Carnitine + Succinate + CO2 (R02397, EC 1.14.11.1). Catalysed by gamma-butyrobetaine dioxygenase: LA6_000416.
